# Aldosterone synthesis and secretion - Mirounga angustirostris (Northern elephant seal)
KEGG pathway mano04925
Organism: Mirounga angustirostris (Northern elephant seal) (Eukaryotes > Animals > Mammals > Carnivora)
Derived from the reference map by orthology, which does not show that the pathway is active here.
Only part of this genome's gene assignments is listed here.
Class: Organismal Systems > Endocrine system

## Interactions and regulation (reference wiring, genes placed by orthology)
- AGTR1 activates GNAQ/GNA11.
- GNAQ/GNA11 activates PLCB1 group (PLCB1, PLCB4, PLCB3, PLCB2).
- PLCB1 group activates D-myo-Inositol 1,4,5-trisphosphate and Diacylglycerol.
- PLCB1 group indirectly inhibits KCNK3.
- D-myo-Inositol 1,4,5-trisphosphate activates ITPR1/ITPR2.
- Diacylglycerol activates PRKCB group (PRKCB, PRKCG, PRKCE, 123853847 [PRKCA]).
- Calcium cation activates CALM2 group (CALM2, CALML6, CALM1, 123837233 [CALM], 123839133 [CALM], 123854100 [CALM]).
- CALM2 group activates CAMK1 group (CAMK1, CAMK1D, CAMK1G, CAMK2B, CAMK2G, CAMK2D, CAMK2A, CAMK4).
- CAMK1 group activates the complex of ATF1 + CREB1 group (CREB1, ATF4, CREB3L2, CREB3L3, CREB3L4, CREB3, CREB3L1, CREB5, ATF6B) by phosphorylation.
- NR4A2 induces expression of STAR.
- CREB1 group induces expression of STAR.
- POMC is linked to MC2R (relation type not given).
- NPPA activates NPR1.
- NPR1 activates 3',5'-Cyclic GMP.
- 3',5'-Cyclic GMP activates PDE2A.
- ADCY1 group (ADCY1, ADCY2, ADCY3, ADCY4, ADCY5, ADCY6, ADCY7, ADCY8, ADCY9) activates 3',5'-Cyclic AMP.
- 3',5'-Cyclic AMP activates PRKACA/PRKACB.
- PRKACA/PRKACB activates the complex of ATF1 + CREB1 group by phosphorylation.

## Genes
- 123862301: cholesterol monooxygenase (side-chain-cleaving) [K00498; EC 1.14.15.6]
- 123837590: steroid 21-monooxygenase [K00513; EC 1.14.14.16]
- ATP1B1 (123846263): sodium/potassium-transporting ATPase subunit beta [K01540]
- ATP1B4 (123849301): sodium/potassium-transporting ATPase subunit beta [K01540]
- ATP1B2 (123853602): sodium/potassium-transporting ATPase subunit beta [K01540]
- 123862407: sodium/potassium-transporting ATPase subunit beta [K01540]
- ATP1B3 (123863760): sodium/potassium-transporting ATPase subunit beta [K01540]
- 123837233: calmodulin-like [K02183]
- 123839133: calmodulin-A-like [K02183]
- CALM2 (123851339): calmodulin-2 isoform X2 [K02183]
- 123854100: calmodulin-1-like [K02183]
- CALML6 (123860466): calmodulin-like protein 6 [K02183]
- CALM1 (123861860): calmodulin-1 [K02183]
- 123853847: classical protein kinase C alpha type [K02677; EC 2.7.11.13]
- AGTR1 (123863741): angiotensin II receptor type 1 [K04166]
- MC2R (123852373): melanocortin 2 receptor [K04200]
- PRKACA (123834019): protein kinase A [K04345; EC 2.7.11.11]
- PRKACB (123859456): protein kinase A [K04345; EC 2.7.11.11]
- ATF4 (123843233): cyclic AMP-dependent transcription factor ATF-4 [K04374]
- CAMK2B (123835770): calcium/calmodulin-dependent protein kinase (CaM kinase) II [K04515; EC 2.7.11.17]
- CAMK2G (123846557): calcium/calmodulin-dependent protein kinase (CaM kinase) II [K04515; EC 2.7.11.17]
- CAMK2D (123848304): calcium/calmodulin-dependent protein kinase (CaM kinase) II [K04515; EC 2.7.11.17]
- CAMK2A (123863362): calcium/calmodulin-dependent protein kinase (CaM kinase) II [K04515; EC 2.7.11.17]
- GNAQ (123849583): guanine nucleotide-binding protein G(q) subunit alpha [K04634]
- GNA11 (123834266): guanine nucleotide-binding protein subunit alpha-11 [K04635]
- CACNA1C (123844091): voltage-dependent calcium channel L type alpha-1C [K04850]
- CACNA1D (123833708): voltage-dependent calcium channel L type alpha-1D [K04851]
- CACNA1F (123855595): voltage-dependent calcium channel L type alpha-1F [K04853]
- CACNA1G (123854129): voltage-dependent calcium channel T type alpha-1G [K04854]
- CACNA1H (123844321): voltage-dependent calcium channel T type alpha-1H [K04855]
- CACNA1S (123846042): voltage-dependent calcium channel L type alpha-1S [K04857]
- KCNK3 (123850433): potassium channel subfamily K member 3 [K04914]
- ITPR1 (123833609): inositol 1,4,5-triphosphate receptor type 1 [K04958]
- ITPR2 (123839778): inositol 1,4,5-triphosphate receptor type 2 [K04959]
- KCNJ5 (123857661): potassium inwardly-rectifying channel subfamily J member 5 [K04999]
- POMC (123850428): proopiomelanocortin [K05228]
- ATP2B2 (123833560): P-type Ca2+ transporter type 2B [K05850; EC 7.2.2.10]
- ATP2B4 (123840748): P-type Ca2+ transporter type 2B [K05850; EC 7.2.2.10]
- ATP2B1 (123843445): P-type Ca2+ transporter type 2B [K05850; EC 7.2.2.10]
- ATP2B3 (123850664): P-type Ca2+ transporter type 2B [K05850; EC 7.2.2.10]
- PLCB1 (123851558): phosphatidylinositol phospholipase C, beta [K05858; EC 3.1.4.11]
- PLCB4 (123852066): phosphatidylinositol phospholipase C, beta [K05858; EC 3.1.4.11]
- PLCB3 (123857013): phosphatidylinositol phospholipase C, beta [K05858; EC 3.1.4.11]
- PLCB2 (123861347): phosphatidylinositol phospholipase C, beta [K05858; EC 3.1.4.11]
- CAMK4 (123861067): calcium/calmodulin-dependent protein kinase IV [K05869; EC 2.7.11.17]
- CREB1 (123838912): cyclic AMP-responsive element-binding protein 1 [K05870]
- LIPE (123855696): hormone-sensitive lipase [K07188; EC 3.1.1.79]
- ADCY1 (123835862): adenylate cyclase 1 [K08041; EC 4.6.1.1]
- ADCY2 (123834570): adenylate cyclase 2 [K08042; EC 4.6.1.1]
- ADCY3 (123850878): adenylate cyclase 3 [K08043; EC 4.6.1.1]
- ADCY4 (123861481): adenylate cyclase 4 [K08044; EC 4.6.1.1]
- ADCY5 (123863452): adenylate cyclase 5 [K08045; EC 4.6.1.1]
- ADCY6 (123843792): adenylate cyclase 6 [K08046; EC 4.6.1.1]
- ADCY7 (123840337): adenylate cyclase 7 [K08047; EC 4.6.1.1]
- ADCY8 (123860478): adenylate cyclase 8 [K08048; EC 4.6.1.1]
- ADCY9 (123840677): adenylate cyclase 9 [K08049; EC 4.6.1.1]
- NR4A2 (123839392): nuclear receptor subfamily 4 group A member 2 [K08558]
- CAMK1 (123833583): calcium/calmodulin-dependent protein kinase I [K08794; EC 2.7.11.17]
- CAMK1D (123844227): calcium/calmodulin-dependent protein kinase I [K08794; EC 2.7.11.17]
- CAMK1G (123846079): calcium/calmodulin-dependent protein kinase I [K08794; EC 2.7.11.17]
- CREB5 (123835448): cyclic AMP-responsive element-binding protein 5 [K09047]
- CREB3L2 (123835261): cyclic AMP-responsive element-binding protein 3 [K09048]
- CREB3L3 (123841578): cyclic AMP-responsive element-binding protein 3 [K09048]
- CREB3L4 (123845724): cyclic AMP-responsive element-binding protein 3 [K09048]
- CREB3 (123849771): cyclic AMP-responsive element-binding protein 3 [K09048]
- CREB3L1 (123857190): cyclic AMP-responsive element-binding protein 3 [K09048]
- ATF6B (123837591): cyclic AMP-dependent transcription factor ATF-6 beta [K09049]
- ATF1 (123843751): activating transcription factor 1 [K09053]
- NPR1 (123845713): atrial natriuretic peptide receptor 1 [K12323; EC 4.6.1.2]
- NPPA (123858474): natriuretic peptide A [K12334]
- SCARB1 (123853150): scavenger receptor class B, member 1 [K13885]
- 123853105: calcium release-activated calcium channel protein 1 [K16056]
- STAR (123847946): steroidogenic acute regulatory protein, mitochondrial [K16931]
- PRKCE (123851354): novel protein kinase C epsilon type [K18050; EC 2.7.11.13]
- PDE2A (123857478): cGMP-dependent 3',5'-cyclic phosphodiesterase [K18283; EC 3.1.4.17]
- PRKCB (123844559): classical protein kinase C beta type [K19662; EC 2.7.11.13]
- PRKCG (123855104): classical protein kinase C gamma type [K19663; EC 2.7.11.13]
